MapMan bin: Chromatin organisation > chromatin remodeling complexes > RVB helicase component
Species: Ostreococcus lucimarinus
Database: MapMan bin assignment (Mercator4 X4, Ensembl Plants 39)
Identifier: 12.4.3
Parent bin: Chromatin organisation > chromatin remodeling complexes

Genes assigned to this bin (2):
- OSTLU_43499 (hypothetical protein)
- RUVBL3501 (hypothetical protein)
